Protein homeostasis > protein quality control > smallHsp holdase chaperone activities > class-C-VI protein
Zoysia japonica ssp. nagirizaki, MapMan bin assignment (PLAZA 5.0)

Identifier: 19.1.8.6
Parent bin: Protein homeostasis > protein quality control > smallHsp holdase chaperone activities

Genes assigned to this bin (2):
- Zjn_sc00012.1.g08280.1.am.mk
- Zjn_sc00027.1.g05680.1.am.mk
